Glycogen biosynthesis in Terracoccus luteus

Class: Glycan biosynthesis. Proteins placed by automatic annotation (unreviewed entries).

Member: glucose-1-phosphate adenylyltransferase (EC 2.7.7.27). Genes: glgC (DFJ68_1521, A0A495XY49)
  alpha-D-glucose 1-phosphate + ATP + H(+) = ADP-alpha-D-glucose + diphosphate [RHEA:12120]
Member: maltokinase (EC 2.7.1.175). Genes: DFJ68_0802 (A0A495XS60)
  D-maltose + ATP = alpha-maltose 1-phosphate + ADP + H(+) [RHEA:31915]
Other members. Genes: glgB (DFJ68_0801, A0A495XS91)
